UDP-alpha-D-xylose biosynthesis in Phascolarctos cinereus

Class: Nucleotide-sugar biosynthesis. Proteins placed by automatic annotation (unreviewed entries).

Sub-pathway: UDP-alpha-D-xylose from UDP-alpha-D-glucuronate
Step 1 of 1: UDP-glucuronate decarboxylase (EC 4.1.1.35). Genes: UXS1 (A0A6P5KDL3)
  UDP-alpha-D-glucuronate + H(+) = UDP-alpha-D-xylose + CO2 [RHEA:23916]
